1-deoxy-D-xylulose 5-phosphate biosynthesis in Candidatus Sodalis pierantonii str. SOPE

Class: Metabolic intermediate biosynthesis. Proteins placed by automatic annotation (unreviewed entries).

Sub-pathway: 1-deoxy-D-xylulose 5-phosphate from D-glyceraldehyde 3-phosphate and pyruvate
Step 1 of 1: 1-deoxy-D-xylulose-5-phosphate synthase (EC 2.2.1.7). Genes: dxs (SOPEG_4022, W0HSE5)
  D-glyceraldehyde 3-phosphate + pyruvate + H(+) = 1-deoxy-D-xylulose 5-phosphate + CO2 [RHEA:12605]
